XMP biosynthesis via de novo pathway in Roseospira navarrensis

Class: Purine metabolism. Proteins placed by automatic annotation (unreviewed entries).

Sub-pathway: XMP from IMP
Step 1 of 1: IMP dehydrogenase (EC 1.1.1.205). Genes: guaB (GHC57_16045, A0A7X2D4M8)
  IMP + NAD(+) + H2O = XMP + NADH + H(+) [RHEA:11708]
